Organism: Homo sapiens

Predicted complexes listed under this subunit:
1. ARMCX6, [this subunit] [hu.MAP3]

Subunit: MYD88